Cornified envelope formation - Fomitiporia mediterranea
KEGG pathway fme04382
Organism: Fomitiporia mediterranea (Eukaryotes > Fungi > Basidiomycetes > Agaricomycetes)
Projected from a reference pathway through KEGG orthologs, so not all of it need apply to this organism.
Class: Organismal Systems > Development and regeneration

## Genes
* FOMMEDRAFT_123850: serine palmitoyltransferase [K00654; EC 2.3.1.50]
* FOMMEDRAFT_148610: oxidoreductase [K04708; EC 1.1.1.102]
* FOMMEDRAFT_22853: oxidoreductase [K04708; EC 1.1.1.102]
* FOMMEDRAFT_154818: hypothetical protein [K00720; EC 2.4.1.80]
* FOMMEDRAFT_106649: alpha/beta-hydrolase [K08726; EC 3.3.2.10, 3.1.3.76]
* FOMMEDRAFT_127219: alpha/beta-hydrolase [K08726; EC 3.3.2.10, 3.1.3.76]
* FOMMEDRAFT_135095: alpha/beta-hydrolase [K08726; EC 3.3.2.10, 3.1.3.76]
* FOMMEDRAFT_105355: glycoside hydrolase [K01201; EC 3.2.1.45]
* FOMMEDRAFT_131457: serine/threonine protein phosphatase 2A [K04382; EC 3.1.3.16]
* FOMMEDRAFT_83251: ARM repeat-containing protein [K03456]
* FOMMEDRAFT_137925: protein phosphatase 2A regulatory subunit PR55 [K04354]
* FOMMEDRAFT_141432: protein phosphatase 2A regulatory B subunit [K11584]
* FOMMEDRAFT_108627: peptidase C1B, bleomycin hydrolase [K01372; EC 3.4.22.40]
* FOMMEDRAFT_85586: peptidase C1B, bleomycin hydrolase [K01372; EC 3.4.22.40]
